Ribosome biogenesis in eukaryotes - Pseudarthrobacter sp. NIBRBAC000502771
KEGG pathway psni03008
Organism: Pseudarthrobacter sp. NIBRBAC000502771 (Prokaryotes > Bacteria > Actinomycetota > Pseudarthrobacter)
Derived from the reference map by orthology, which does not show that the pathway is active here.
Class: Genetic Information Processing > Translation

[Genes]
- NIBR502771_13155: ribonuclease III [K03685; EC 3.1.26.3]
- NIBR502771_13480: oligoribonuclease [K13288; EC 3.1.-.-]
